# Chromatin organisation > nucleosome remodeling > other chromatin remodeling activities > SSO1653-like group

Organism: Oropetium thomaeum
Source: MapMan bin assignment (PLAZA 5.0)

Chromatin organisation > nucleosome remodeling > other chromatin remodeling activities > SSO1653-like group > chromatin remodeling factor (SHPRH) (2):
Ot_Chr7_g10195, Ot_Chr3_g09960

Chromatin organisation > nucleosome remodeling > other chromatin remodeling activities > SSO1653-like group > chromatin remodeling factor (Mot1) (1):
Ot_Chr3_g18006

Chromatin organisation > nucleosome remodeling > other chromatin remodeling activities > SSO1653-like group > chromatin remodeling factor (ERCC6) (3):
Ot_Chr1_g24925, Ot_Chr3_g06840, Ot_Chr4_g08294

Identifier: 12.4.8.2
Parent bin: Chromatin organisation > nucleosome remodeling > other chromatin remodeling activities
Child terms with annotated genes: Chromatin organisation > nucleosome remodeling > other chromatin remodeling activities > SSO1653-like group > chromatin remodeling factor (SHPRH) (2); Chromatin organisation > nucleosome remodeling > other chromatin remodeling activities > SSO1653-like group > chromatin remodeling factor (Mot1) (1); Chromatin organisation > nucleosome remodeling > other chromatin remodeling activities > SSO1653-like group > chromatin remodeling factor (ERCC6) (3)
